Organism: Roseobacter cerasinus. Proteins placed by automatic annotation (unreviewed entries).

Sub-pathway: dimethylallyl diphosphate from (2E)-4-hydroxy-3-methylbutenyl diphosphate
Step 1 of 1: 4-hydroxy-3-methylbut-2-enyl diphosphate reductase (EC 1.17.7.4). Genes: ispH (So717_27500, A0A640VT60)
  isopentenyl diphosphate + 2 oxidized [2Fe-2S]-[ferredoxin] + H2O = (2E)-4-hydroxy-3-methylbut-2-enyl diphosphate + 2 reduced [2Fe-2S]-[ferredoxin] + 2 H(+) [RHEA:24488]
  dimethylallyl diphosphate + 2 oxidized [2Fe-2S]-[ferredoxin] + H2O = (2E)-4-hydroxy-3-methylbut-2-enyl diphosphate + 2 reduced [2Fe-2S]-[ferredoxin] + 2 H(+) [RHEA:24825]

Sub-pathway: dimethylallyl diphosphate from isopentenyl diphosphate
Step 1 of 1: isopentenyl-diphosphate Delta-isomerase (EC 5.3.3.2). Genes: idi (So717_11810, A0A640VLV1)
  isopentenyl diphosphate = dimethylallyl diphosphate [RHEA:23284]

Pathway: dimethylallyl diphosphate biosynthesis (isoprenoid biosynthesis) in Roseobacter cerasinus.
